Regulon: Migut.A01139 targets
Species: Mimulus guttatus
Database: PlantRegMap
Method: promoter motif matches that lie in conserved elements or pass the FunTFBS conservation filter

Targets with a functional binding site (FunTFBS) (7):
Migut.A00453, Migut.A00806, Migut.B00302, Migut.B00640, Migut.D02224, Migut.J00309, Migut.K00448

Targets with a motif in a conserved element (36):
Migut.B00071, Migut.B00357, Migut.C00423, Migut.C00563, Migut.C00759, Migut.D00168, Migut.D01012, Migut.D01423, Migut.D01582, Migut.D02385, Migut.E00471, Migut.E00810, Migut.E00847, Migut.F00041, Migut.F00698, Migut.F00754, Migut.F00803, Migut.F01858, Migut.F02030, Migut.F02048, Migut.F02113, Migut.F02114, Migut.H00126, Migut.H00702, Migut.H02361,
Migut.I00491, Migut.I00809, Migut.J00948, Migut.J01256, Migut.L01683, Migut.M00856, Migut.M01248, Migut.N00186, Migut.N00626, Migut.N01184, Migut.N02101
